EMBL GEMs Pacificimonas flava JLT2015: Exchange and demand reactions
Organism: Pacificimonas flava JLT2015
125 reactions.

Boundary reactions, extracellular space, both ways: D-Glucose; H2O; 2-Dehydro-D-gluconate; H+; 2-Phosphoglycolate; L-Leucine; 3-Methylbutanoic acid; 4-Hydroxybenzoate; L-Alanine; Chloride; L-Arabinose; Acetaldehyde; Acetate; Choline; Phosphate; Ammonium; 2-Oxoglutarate; L-Malate; D-Alanyl-D-alanine; L-Cysteine; D-Alanine; L-Arginine; N-Acetyl-D-glucosamine(anhydrous)N-Acetylmuramic acid; Fe3+; L-Lysine; Ornithine; L-Aspartate; Potassium; L-Proline; Methanol; Butyrate (n-C4:0); Benzoate; Calcium; Choline sulfate; Citrate; Magnesium; Mn2+; Co2+; Zinc; Succinate; Formate; CO2; Coenzyme A; P-Cresol; L-Carnitine; Cu2+; Cu+; O2; L-Glutamate; Decanoate (n-C10:0); 2-Dehydro-3-deoxy-D-gluconate; D-Galacturonate; Ethanol; H2; Fe2+; D-Fructose; Fumarate; Sn-Glycero-3-phosphoethanolamine; D-Galactose; Beta D-Galactose; D-Galactonate; D-Gluconate; D-Glucuronate; Glycerol 3-phosphate; Glycine betaine; Glycolate; Glycerol; Guanine; Hydrogen sulfide; 4-Hydroxyphenylacetate; Hypoxanthine; Taurine; Isobutyrate; L-Isoleucine; Myo-Inositol; KDO(2)-lipid IV(A); Lactose; L-alanine-D-glutamate; L-alanine-L-glutamate; D-Malate; Two linked disacharide pentapeptide murein units (uncrosslinked, middle of chain); Two disacharide linked murein units, pentapeptide crosslinked tetrapeptide (A2pm->D-ala) (middle of chain); Three disacharide linked murein units (pentapeptide crosslinked tetrapeptide (A2pm->D-ala) tetrapeptide corsslinked tetrapeptide (A2pm->D-ala)) (middle of chain); Two disacharide linked murein units, tetrapeptide corsslinked tetrapeptide (A2pm->D-ala) (middle of chain); Three disacharide linked murein units (tetrapeptide crosslinked tetrapeptide (A2pm->D-ala) & tetrapeptide corsslinked tetrapeptide (A2pm->D-ala)) (middle of chain); Two linked disacharide pentapeptide and tetrapeptide murein units (uncrosslinked, middle of chain); Two linked disacharide tetrapeptide murein units (uncrosslinked, middle of chain); Two linked disacharide tetrapeptide and tripeptide murein units (uncrosslinked, middle of chain); Two linked disacharide pentapeptide and tripeptide murein units (uncrosslinked, middle of chain); Molybdate; Undecaprenyl diphosphate; Nitrite; Nitrate; Nitric oxide; Oxaloacetate; Octanoate (n-C8:0); Orotate; Phthiocerol dimycocerosate A (Mtb); (R)-Pantothenate; Propionate (n-C3:0); Pyridoxamine; Pyridoxine; Pyruvate; Sulfate; L-Valine; Spermidine; D-Ribose; Salmochelin-S4-Fe-III; Salmochelin-S4; D-Sorbitol; Shikimate; Sulfite; Sulfur; Sucrose; Toluene; Thiosulfate; Undecaprenyl phosphate; Xanthosine.

Boundary reactions, cytosol, leaves the system: 4-Hydroxy-benzyl alcohol; 5'-deoxyribose; Aminoacetaldehyde; Bis-molybdopterin guanine dinucleotide; Heme O; Lipoate (protein bound); Siroheme.